# Labrune Syndrome

Organism: Mus musculus
Source: Rat Genome Database disease ontology annotations
Evidence codes: ISO sequence orthology

Genes annotated directly (1):
- Snord118 (small nucleolar RNA, C/D box 118): ISO from CTD; ISO from OMIM

Identifier: DOID:9003124
Synonyms: LCC; leukoencephalopathy, brain calcifications and cysts; LEUKOENCEPHALOPATHY WITH CALCIFICATIONS AND CYSTS; SNORD118-RELATED DISORDERS
Parent terms: is a calcinosis; is a Leukoencephalopathies; is a Central Nervous System Cysts
